A KEGG organism pathway
Organism: Oceanimonas sp. GK1 (Prokaryotes > Bacteria > other Gammaproteobacteria > Oceanimonas)
Projected from a reference pathway through KEGG orthologs, so not all of it need apply to this organism.

[Reaction sequence 1]
(1) Benzoate => (1R,6S)-1,6-Dihydroxycyclohexa-2,4-diene-1-carboxylate. Benzoate + NADH + H+ + Oxygen <=> (1R,6S)-1,6-Dihydroxycyclohexa-2,4-diene-1-carboxylate + NAD+ (R05621, EC 1.14.12.10). Catalysed by benzoate/toluate 1,2-dioxygenase subunit alpha: GU3_01760; benzoate/toluate 1,2-dioxygenase subunit beta: GU3_01765; benzoate/toluate 1,2-dioxygenase reductase component: GU3_01770.
(2) (1R,6S)-1,6-Dihydroxycyclohexa-2,4-diene-1-carboxylate => Catechol. (1R,6S)-1,6-Dihydroxycyclohexa-2,4-diene-1-carboxylate + NAD+ <=> Catechol + NADH + CO2 + H+ (R00813, EC 1.3.1.25). Catalysed by dihydroxycyclohexadiene carboxylate dehydrogenase: GU3_01775.
(3) New starting compound: Toluate => cis-1,2-Dihydroxy-4-methylcyclohexa-3,5-diene-1-carboxylate. Toluate + Oxygen + NADH + H+ <=> cis-1,2-Dihydroxy-4-methylcyclohexa-3,5-diene-1-carboxylate + NAD+ (R05290, EC 1.14.12.-). Catalysed by benzoate/toluate 1,2-dioxygenase subunit alpha: GU3_01760; benzoate/toluate 1,2-dioxygenase subunit beta: GU3_01765; benzoate/toluate 1,2-dioxygenase reductase component: GU3_01770.
(4) cis-1,2-Dihydroxy-4-methylcyclohexa-3,5-diene-1-carboxylate => 4-Methylcatechol. cis-1,2-Dihydroxy-4-methylcyclohexa-3,5-diene-1-carboxylate + NAD+ <=> 4-Methylcatechol + CO2 + NADH + H+ (R05292, EC 1.3.1.67). Catalysed by dihydroxycyclohexadiene carboxylate dehydrogenase: GU3_01775.
(5) New starting compound: o-Toluate => 1,2-Dihydroxy-6-methylcyclohexa-3,5-dienecarboxylate. o-Toluate + Oxygen + NADH + H+ <=> 1,2-Dihydroxy-6-methylcyclohexa-3,5-dienecarboxylate + NAD+ (R05428, EC 1.14.12.-). Catalysed by benzoate/toluate 1,2-dioxygenase subunit alpha: GU3_01760; benzoate/toluate 1,2-dioxygenase subunit beta: GU3_01765; benzoate/toluate 1,2-dioxygenase reductase component: GU3_01770.
(6) 1,2-Dihydroxy-6-methylcyclohexa-3,5-dienecarboxylate => 2,3-Dihydroxytoluene. 1,2-Dihydroxy-6-methylcyclohexa-3,5-dienecarboxylate + NAD+ <=> 2,3-Dihydroxytoluene + NADH + CO2 + H+ (R05314, EC 1.3.1.68). Catalysed by dihydroxycyclohexadiene carboxylate dehydrogenase: GU3_01775.
(7) New starting compound: m-Methylbenzoate => 1,6-Dihydroxy-5-methylcyclohexa-2,4-dienecarboxylate. m-Methylbenzoate + NADH + Oxygen + H+ <=> 1,6-Dihydroxy-5-methylcyclohexa-2,4-dienecarboxylate + NAD+ (R05665, EC 1.14.12.-). Catalysed by benzoate/toluate 1,2-dioxygenase subunit alpha: GU3_01760; benzoate/toluate 1,2-dioxygenase subunit beta: GU3_01765; benzoate/toluate 1,2-dioxygenase reductase component: GU3_01770.
(8) 1,6-Dihydroxy-5-methylcyclohexa-2,4-dienecarboxylate => 2,3-Dihydroxytoluene. 1,6-Dihydroxy-5-methylcyclohexa-2,4-dienecarboxylate + NAD+ <=> 2,3-Dihydroxytoluene + CO2 + NADH + H+ (R05309, EC 1.3.1.-). Catalysed by dihydroxycyclohexadiene carboxylate dehydrogenase: GU3_01775.

[Further reactions]
- 2-Hydroxy-5-methyl-cis,cis-muconate <=> 2-Oxo-5-methyl-cis-muconate (R05389, EC 5.3.2.6). Catalysed by 4-oxalocrotonate tautomerase: GU3_00820.
- Toluate => cis-1,2-Dihydroxy-4-methylcyclohexa-3,5-diene-1-carboxylate. Toluate + Oxygen + NADPH + H+ <=> cis-1,2-Dihydroxy-4-methylcyclohexa-3,5-diene-1-carboxylate + NADP+ (R05291, EC 1.14.12.-). Catalysed by benzoate/toluate 1,2-dioxygenase subunit alpha: GU3_01760; benzoate/toluate 1,2-dioxygenase subunit beta: GU3_01765; benzoate/toluate 1,2-dioxygenase reductase component: GU3_01770.
- cis-1,2-Dihydroxy-4-methylcyclohexa-3,5-diene-1-carboxylate => 4-Methylcatechol. cis-1,2-Dihydroxy-4-methylcyclohexa-3,5-diene-1-carboxylate + NADP+ <=> 4-Methylcatechol + CO2 + NADPH + H+ (R05293, EC 1.3.1.67). Catalysed by dihydroxycyclohexadiene carboxylate dehydrogenase: GU3_01775.

The pathway described above: Xylene degradation - Oceanimonas sp. GK1
KEGG pathway oce00622
Class: Metabolism > Xenobiotics biodegradation and metabolism

[Modules complete in this genome]
- Benzoate degradation, benzoate => catechol / methylbenzoate => methylcatechol (M00551)
